Organism: Oxyruncus cristatus. Proteins placed by automatic annotation (unreviewed entries).

Sub-pathway: selenocysteinyl-tRNA(Sec) from L-seryl-tRNA(Sec) (archaeal/eukaryal route)
Step 2 of 2: O-phospho-L-seryl-tRNA(Sec):L-selenocysteinyl-tRNA synthase (EC 2.9.1.2). Genes: Sepsecs (OXYCRI_R02592, A0A7L0ZNU1)
  O-phospho-L-seryl-tRNA(Sec) + selenophosphate + H2O = L-selenocysteinyl-tRNA(Sec) + 2 phosphate [RHEA:25041]

Pathway: selenocysteinyl-tRNA(Sec) biosynthesis (aminoacyl-trna biosynthesis) in Oxyruncus cristatus.
